A KEGG organism pathway
Organism: Fervidicoccus fontis (Prokaryotes > Archaea > Thermoproteota > Fervidicoccus)
Genes are placed on KEGG's reference pathway by orthology. The organism may not use every step.

Genes:
FFONT_0416: glycosyltransferase [K02851; EC 2.7.8.33, 2.7.8.35]

The pathway described above: O-Antigen repeat unit biosynthesis - Fervidicoccus fontis
KEGG pathway ffo00542
Class: Metabolism > Glycan biosynthesis and metabolism
